A KEGG organism pathway
Organism: Mesoplasma lactucae (Prokaryotes > Bacteria > Mycoplasmatota > Mesoplasma)
Derived from the reference map by orthology, which does not show that the pathway is active here.

## Interactions and regulation (reference wiring, genes placed by orthology)
* Key: -> activation, -| inhibition, => induced expression, =| repressed expression, --- binding, -+- dissociation, ..> indirect effect, -/- lost interaction, ... state change.
* Orthophosphate is linked to the complex of pstB + CP520_02045 [pstC] + ptsS (relation type not given)
* Spermidine/Putrescine is linked to the complex of CP520_02500 [potA] + CP520_02495 [potB] + CP520_02490 [potC] (relation type not given)
* Maltose/Maltodextrin is linked to CP520_00020 [msmX] (relation type not given)
* Galactose oligosaccharide/Cyclomaltodextrin/Maltodextrin is linked to CP520_00020 [msmX] (relation type not given)
* Melibiose/Raffinose/Isomaltotriose is linked to CP520_00020 [msmX] (relation type not given)
* Mannitol/D-Sorbitol is linked to CP520_00020 [msmX] (relation type not given)
* Sucrose/Maltose/alpha,alpha-Trehalose is linked to CP520_00020 [msmX] (relation type not given)
* Oligopeptide is linked to the complex of CP520_00540 [oppF] + CP520_00535 [oppD] + CP520_00530 [oppC] + CP520_00525 [oppB] + CP520_00520 [oppA]/CP520_00545 [oppA] (relation type not given)
* Cellobiose is linked to CP520_00020 [msmX] (relation type not given)
* alpha-1,5-L-Arabinobiose/alpha-1,5-L-Arabinotriose/alpha-1,5-L-Arabinotetraose is linked to CP520_00020 [msmX] (relation type not given)
* Chitobiose is linked to CP520_00020 [msmX] (relation type not given)
* D-Glucose/D-Mannose is linked to CP520_00020 [msmX] (relation type not given)
* Adenosine/Inosine/Uridine is linked to the complex of CP520_02700 [bmpA]/CP520_02705 [bmpA]/CP520_02710 [bmpA] + CP520_02685 [nupC] + CP520_02695 [nupA] + CP520_02690 [nupB] (relation type not given)
* Biotin is linked to the complex of CP520_00270 [ecfT] + CP520_00260 [ecfA1] + CP520_00265 [ecfA2] (relation type not given)

## Genes
* CP520_02490: spermidine/putrescine ABC transporter permease [K11070]
* CP520_02495: ABC transporter permease [K11071]
* CP520_02500: spermidine/putrescine ABC transporter ATP-binding protein [K11072; EC 7.6.2.11]
* CP520_00020: sugar ABC transporter ATP-binding protein [K10112; EC 7.5.2.-]
* CP520_02700: hypothetical protein [K07335]
* CP520_02705: hypothetical protein [K07335]
* CP520_02710: hypothetical protein [K07335]
* CP520_02690: hypothetical protein [K23535]
* CP520_02685: ABC transporter permease [K23536]
* CP520_02695: sugar ABC transporter ATP-binding protein [K23537]
* ptsS (CP520_02050): phosphate ABC transporter substrate-binding protein [K02040]
* CP520_02045: phosphate ABC transporter permease [K02037]
* pstB (CP520_02040): phosphate ABC transporter ATP-binding protein [K02036; EC 7.3.2.1]
* CP520_00520: hypothetical protein [K15580]
* CP520_00545: hypothetical protein [K15580]
* CP520_00525: ABC transporter permease [K15581]
* CP520_00530: peptide ABC transporter permease [K15582]
* CP520_00535: ABC transporter ATP-binding protein [K15583]
* CP520_00540: ABC transporter ATP-binding protein [K10823]
* CP520_00270: ABC transporter permease [K16785]
* CP520_00260: energy-coupling factor transporter ATPase [K16786; EC 7.-.-.-]
* CP520_00265: energy-coupling factor transporter ATPase [K16787; EC 7.-.-.-]

This pathway is ABC transporters - Mesoplasma lactucae.
KEGG pathway mlac02010
Class: Environmental Information Processing > Membrane transport
